Hydrogen sulfide biosynthesis in Melghirimyces algeriensis

Class: Sulfur metabolism. Proteins placed by automatic annotation (unreviewed entries).

Sub-pathway: sulfite from sulfate
Step 1 of 3: sulfate adenylyltransferase (EC 2.7.7.4). Genes: sat (SAMN06264849_101108, A0A521AF51), sat (SAMN06264849_11088, A0A521ERS1)
  sulfate + ATP + H(+) = adenosine 5'-phosphosulfate + diphosphate [RHEA:18133]
Step 2 of 3: adenylyl-sulfate kinase (EC 2.7.1.25). Genes: cysC (SAMN06264849_101109, A0A521AF38)
  adenosine 5'-phosphosulfate + ATP = 3'-phosphoadenylyl sulfate + ADP + H(+) [RHEA:24152]
